# Taurine and hypotaurine metabolism - Methylomagnum ishizawai
KEGG pathway misz00430
Organism: Methylomagnum ishizawai (Prokaryotes > Bacteria > other Gammaproteobacteria > Methylomagnum)
The steps and any description are KEGG's general ones. This genome's genes are matched to them by orthology.
Class: Metabolism > Metabolism of other amino acids

## Phosphate acetyltransferase-acetate kinase pathway, acetyl-CoA => acetate (module M00579, complete in this genome)
1) Acetyl-CoA <=> Acetyl phosphate. Acetyl-CoA + Orthophosphate <=> CoA + Acetyl phosphate (R00230, EC 2.3.1.8). Catalysed by phosphate acetyltransferase: pta (MishRS11D_35220).
2) Acetyl phosphate <=> Acetate. ATP + Acetate <=> ADP + Acetyl phosphate (R00315, EC 2.7.2.1). Catalysed by acetate kinase: ackA (MishRS11D_35230).

## Further reactions
L-Glutamate => 2-Oxoglutarate. L-Glutamate + NAD+ + H2O <=> 2-Oxoglutarate + Ammonia + NADH + H+ (R00243, EC 1.4.1.2). Catalysed by glutamate dehydrogenase: MishRS11D_03390.
Taurine => 5-L-Glutamyl-taurine. (5-L-Glutamyl)-peptide + Taurine <=> Peptide + 5-L-Glutamyl-taurine (R01687, EC 2.3.2.2). Catalysed by gamma-glutamyltranspeptidase / glutathione hydrolase: MishRS11D_32050.

## Modules complete in this genome
Phosphate acetyltransferase-acetate kinase pathway, acetyl-CoA => acetate (M00579)
